L-valine biosynthesis in Halostreptopolyspora alba

Class: Amino-acid biosynthesis. Proteins placed by automatic annotation (unreviewed entries).

Sub-pathway: L-valine from pyruvate
Step 1 of 4: acetolactate synthase (EC 2.2.1.6). Genes: EFW17_11180 (A0A3N0EAF3), ilvN (EFW17_11175, A0A3N0EAF4)
  2 pyruvate + H(+) = (2S)-2-acetolactate + CO2 [RHEA:25249]
Step 2 of 4: ketol-acid reductoisomerase (NADP(+)) (EC 1.1.1.86); ketol-acid reductoisomerase [NAD(P)(+)] (EC 1.1.1.383). Genes: ilvC (EFW17_11170, A0A3N0EAK6)
  (2R)-2,3-dihydroxy-3-methylbutanoate + NADP(+) = (2S)-2-acetolactate + NADPH + H(+) [RHEA:22068]
  (2R,3R)-2,3-dihydroxy-3-methylpentanoate + NADP(+) = (S)-2-ethyl-2-hydroxy-3-oxobutanoate + NADPH + H(+) [RHEA:13493]
Step 3 of 4: dihydroxy-acid dehydratase (EC 4.2.1.9). Genes: ilvD (EFW17_00315, A0A3N0EHG6)
  (2R)-2,3-dihydroxy-3-methylbutanoate = 3-methyl-2-oxobutanoate + H2O [RHEA:24809]
  (2R,3R)-2,3-dihydroxy-3-methylpentanoate = (S)-3-methyl-2-oxopentanoate + H2O [RHEA:27694]
Step 4 of 4: branched-chain-amino-acid transaminase (EC 2.6.1.42). Genes: EFW17_20080 (A0A3N0E339), EFW17_11150 (A0A3N0EAK7)
  L-isoleucine + 2-oxoglutarate = (S)-3-methyl-2-oxopentanoate + L-glutamate [RHEA:24801]
  L-valine + 2-oxoglutarate = 3-methyl-2-oxobutanoate + L-glutamate [RHEA:24813]
  L-leucine + 2-oxoglutarate = 4-methyl-2-oxopentanoate + L-glutamate [RHEA:18321]
